# Ptger2
Organism: Mus musculus (translated from human by orthology)
Evidence: text mining, prediction, high-throughput screens or automatic expansion of pathway diagrams; not curated as such by hand
Identifier: Q62053
Protein name: Prostaglandin E2 receptor EP2 subtype

Text-mined or predicted regulation:
1. Ar (Androgen receptor) induces transcription of Ptger2 [ExTRI, HTRIdb, RegNetwork, TRED, DoRothEA confidence D; PMID 12933667, 20610535]
2. Crem (cAMP-responsive element modulator) induces transcription of Ptger2 [ExTRI; PMID 22531917]
3. Mnx1 induces transcription of Ptger2 [ExTRI; PMID 23048027]
4. Transcription factors without a cited paper, each regulates transcription of Ptger2: Cebpa, Ctcf, E2f4, Esr1, Foxa1, Gata3, Spi1, Tal1, Tfap2c [PAZAR, DoRothEA confidence D]; E2f1 [RegNetwork, TRED, DoRothEA confidence D]; Otx2, Stat1 [ReMap, DoRothEA confidence D]; Runx1 [ARACNe-GTEx, PAZAR, DoRothEA confidence D]